Fructose and mannose metabolism - Citricoccus sp. SGAir0253
KEGG pathway cig00051
Organism: Citricoccus sp. SGAir0253 (Prokaryotes > Bacteria > Actinomycetota > Citricoccus)
Genes are placed on KEGG's reference pathway by orthology. The organism may not use every step.
Class: Metabolism > Carbohydrate metabolism

GDP-Man biosynthesis, Man => GDP-Man (module M01015, partly present)
1. D-Mannose => D-Mannose 6-phosphate. Reaction R01326. No gene is listed for this step.
2. D-Mannose 6-phosphate <=> D-Mannose 1-phosphate (R01818, EC 5.4.2.8). Catalysed by phosphomannomutase: E7744_12335.
3. D-Mannose 1-phosphate => GDP-mannose. GTP + D-Mannose 1-phosphate <=> Diphosphate + GDP-mannose (R00885, EC 2.7.7.13). Catalysed by mannose-1-phosphate guanylyltransferase: E7744_11460.

Further reactions
- D-Fructose 6-phosphate => D-Fructose 1,6-bisphosphate. ATP + D-Fructose 6-phosphate <=> ADP + D-Fructose 1,6-bisphosphate (R00756, EC 2.7.1.11). Catalysed by ATP-dependent phosphofructokinase / diphosphate-dependent phosphofructokinase: E7744_03835.
- D-Fructose 1,6-bisphosphate => D-Fructose 6-phosphate. D-Fructose 1,6-bisphosphate + H2O <=> D-Fructose 6-phosphate + Orthophosphate (R00762, EC 3.1.3.11). Catalysed by fructose-1,6-bisphosphatase II: glpX (E7744_11175).
- D-Fructose 6-phosphate <=> D-Fructose 1,6-bisphosphate. Diphosphate + D-Fructose 6-phosphate <=> Orthophosphate + D-Fructose 1,6-bisphosphate (R00764, EC 2.7.1.90). Catalysed by ATP-dependent phosphofructokinase / diphosphate-dependent phosphofructokinase: E7744_03835.
- D-Fructose 1,6-bisphosphate <=> D-Glyceraldehyde 3-phosphate. D-Fructose 1,6-bisphosphate <=> Glycerone phosphate + D-Glyceraldehyde 3-phosphate (R01068, EC 4.1.2.13). Catalysed by fructose-bisphosphate aldolase, class II: fbaA (E7744_00675).
- D-Fructose 1-phosphate <=> Glycerone phosphate + D-Glyceraldehyde (R02568, EC 4.1.2.13). Catalysed by fructose-bisphosphate aldolase, class II: fbaA.
- D-Allose 6-phosphate <=> D-Allulose 6-phosphate (R09030, EC 5.3.1.6). Catalysed by ribose 5-phosphate isomerase B: E7744_08950.

Compounds on the reference map, across all species
D-Fructose 6-phosphate; D-Fructose; GDP-mannose; Glycerone phosphate; D-Glyceraldehyde 3-phosphate; D-Mannose; (S)-Lactate; L-Sorbose; alpha-D-Glucose; D-Mannose 6-phosphate; GDP-L-fucose; D-Fructose 1,6-bisphosphate; Mannitol; (S)-Lactaldehyde; Mannan; L-Rhamnose; D-Glyceraldehyde; D-Mannose 1-phosphate; D-Mannitol 1-phosphate; beta-D-Fructose 2,6-bisphosphate; D-Sorbitol; L-Rhamnulose; GDP-D-mannuronate; L-Fucose; D-Fructose 1-phosphate; Sorbitol 6-phosphate; L-Fuculose 1-phosphate; L-Rhamnulose 1-phosphate; GDP-4-dehydro-6-deoxy-D-mannose; Fructan; D-Allose; L-Fuconate; L-Fuculose; (Alginate)n; L-Rhamnonate; L-Rhamnofuranose; 1,4-beta-D-Mannan; Sorbose 1-phosphate; D-Allose 6-phosphate; GDP-6-deoxy-D-talose; L-Fucose 1-phosphate; L-Rhamnono-1,4-lactone; GDP-6-deoxy-D-mannose; beta-D-Fructose 2-phosphate; 2-Dehydro-3-deoxy-L-fuconate; 2-Dehydro-3-deoxy-L-rhamnonate; (beta-D-Mannuronate)n; Oligouronide with 4-deoxy-alpha-L-erythro-hex-4-enopyranuronosyl group; ADP-mannose; 2-(alpha-D-Mannosyl)-3-phosphoglycerate; 2-O-(alpha-D-Mannosyl)-D-glycerate; L-Fucono-1,5-lactone; D-Allulose 6-phosphate; 2,4-Diketo-3-deoxy-L-fuconate; beta-L-Fucopyranose

Related pathways
- Glycolysis / Gluconeogenesis; Galactose metabolism; Amino sugar and nucleotide sugar metabolism; Pyruvate metabolism
